Fatty Acid Degradation in Microtetraspora glauca NRRL B 3735
Subsystem of EMBL GEMs Microtetraspora glauca NRRL B 3735, a genome-scale metabolic model of Microtetraspora glauca NRRL B 3735. It holds 3 reactions and 7 genes.
The model file names no subsystems; reactions are grouped by the subsystem or pathway that their identifiers have in BiGG, VMH, KEGG or MetaCyc, so a group may be only a fragment of its pathway.

- Crotonoyl-CoA + H+ + NADH => Butanoyl-CoA + NAD+ in the cytosol. Acyl-CoA dehydrogenase (butanoyl-CoA) (EC 1.3.99.2), encoded by WP_036414318.1 or WP_051787350.1 or WP_081959002.1.
- H+ + Trans-Hex-2-enoyl-CoA + NADH => Hexanoyl-CoA (n-C6:0CoA) + NAD+ in the cytosol. Acyl-CoA dehydrogenase (hexanoyl-CoA) (EC 1.3.1.44), encoded by WP_051787350.1 or WP_081959002.1.
- ATP + CoA + Tetradecanoate (n-C14:0) => AMP + Diphosphate + Tetradecanoyl-CoA (n-C14:0CoA) in the cytosol. Fatty acid  CoA ligase  tetradecanoate, encoded by WP_030494903.1 or WP_030498081.1 or WP_036415938.1 or WP_081958850.1.